Organism: Anaplasma phagocytophilum str. HZ. Proteins placed by automatic annotation (unreviewed entries).

Member: cytochrome-c oxidase (EC 7.1.1.9). Genes: ctaD (APH_1085, Q2GJ18)
  4 Fe(II)-[cytochrome c] + O2 + 8 H(+)(in) = 4 Fe(III)-[cytochrome c] + 2 H2O + 4 H(+)(out) [RHEA:11436]

Pathway: oxidative phosphorylation (energy metabolism) in Anaplasma phagocytophilum str. HZ.
